# Mismatch repair - Halosquirtibacter laminarini
KEGG pathway hlam03430
Organism: Halosquirtibacter laminarini (Prokaryotes > Bacteria > Bacteroidota > Halosquirtibacter)
Derived from the reference map by orthology, which does not show that the pathway is active here.
Only part of this genome's gene assignments is listed here.
Class: Genetic Information Processing > Replication and repair

[Genes]
* ligA (K4L44_03535): DNA ligase (NAD+) [K01972; EC 6.5.1.2]
* dnaE (K4L44_00035): DNA polymerase III subunit alpha [K02337; EC 2.7.7.7]
* dnaN (K4L44_13495): DNA polymerase III subunit beta [K02338; EC 2.7.7.7]
* holA (K4L44_00805): DNA polymerase III subunit delta [K02340; EC 2.7.7.7]
* ssb (K4L44_02265): single-strand DNA-binding protein [K03111]
* mutS (K4L44_00505): DNA mismatch repair protein MutS [K03555]
* mutL (K4L44_00060): DNA mismatch repair protein MutL [K03572]
* xseA (K4L44_01775): exodeoxyribonuclease VII large subunit [K03601; EC 3.1.11.6]
* recJ (K4L44_01160): single-stranded-DNA-specific exonuclease [K07462; EC 3.1.-.-]
